One subsystem of EMBL GEMs Mycobacterium haemophilum DSM 44634 ATCC 29548, a genome-scale metabolic model of Mycobacterium haemophilum DSM 44634 ATCC 29548: 5 reactions and 1 gene.
The model file names no subsystems; reactions are grouped by the subsystem or pathway that their identifiers have in BiGG, VMH, KEGG or MetaCyc, so a group may be only a fragment of its pathway.

1. 4 hydroxybenzoate NADPHoxygen oxidoreductase  3 hydroxylating, EC 1.14.13.33
   4-Hydroxybenzoate + H+ + Nicotinamide adenine dinucleotide phosphate - reduced + O2 → H2O + Nicotinamide adenine dinucleotide phosphate + 3,4-Dihydroxybenzoate  (cytosol)

2. Protocatechuate 3 4 dioxygenase, EC 1.13.11.3
   O2 + 3,4-Dihydroxybenzoate → 2 H+ + Cis,cis-Butadiene-1,2,4-tricarboxylate  (cytosol)

3. MUCCY kt, EC 5.5.1.2
   H+ + Cis,cis-Butadiene-1,2,4-tricarboxylate → 4-Carboxymuconolactone  (cytosol)

4. 3-oxoadipate enol-lactone hydrolase, EC 3.1.1.24
   H2O + 5-Oxo-4,5-dihydrofuran-2-acetate → H+ + 3-Oxoadipate  (cytosol)
   Genes: WP_054880680.1

5. 3-oxoadipate CoA-transferase, EC 2.8.3.6
   Succinyl-CoA + 3-Oxoadipate → 3-Oxoadipyl-CoA + Succinate  (cytosol)

Subsystem: Aromatic Compounds Degradation, B Ketoadipate pathway